Organism: Lucilia cuprina. Proteins placed by automatic annotation (unreviewed entries).

Sub-pathway: isopentenyl diphosphate from (R)-mevalonate
Step 1 of 3: mevalonate kinase (EC 2.7.1.36). Genes: FF38_09971 (A0A0L0C2M4)
  (R)-mevalonate + ATP = (R)-5-phosphomevalonate + ADP + H(+) [RHEA:17065]

Not placed at a step:
Member: rRNA small subunit aminocarboxypropyltransferase (EC 2.5.1.157). Genes: FF38_10130 (A0A0L0CPA3)
  an N(1)-methylpseudouridine in rRNA + S-adenosyl-L-methionine = N(1)-methyl-N(3)-[(3S)-3-amino-3-carboxypropyl]pseudouridine in rRNA + S-methyl-5'-thioadenosine + H(+) [RHEA:63296]

Pathway: isopentenyl diphosphate biosynthesis via mevalonate pathway (isoprenoid biosynthesis) in Lucilia cuprina.
